MapMan bin: RNA processing > mRNA silencing > transacting siRNA pathway > regulatory protein (CLSY3/4)
Species: Brassica oleracea
Database: MapMan bin assignment (PLAZA 5.0)
Identifier: 16.9.1.2
Parent bin: RNA processing > mRNA silencing > transacting siRNA pathway

Genes assigned to this bin (5):
BolC3t17626H BolC5t29162H BolC9t58445H BolC8t48449H BolC7t41670H
